MapMan bin: Lipid metabolism > lipid degradation > triacylglycerol lipase activities
Species: Micromonas commoda
Database: MapMan bin assignment (PLAZA 5.0)
Identifier: 5.7.1
Parent bin: Lipid metabolism > lipid degradation
Child terms with annotated genes: Lipid metabolism > lipid degradation > triacylglycerol lipase activities > diacyl-/triacylglycerol lipase activities (4)

Lipid metabolism > lipid degradation > triacylglycerol lipase activities > diacyl-/triacylglycerol lipase activities (4):
- MCO01G237
- MCO11G494
- MCO14G159
- MCO09G146
